Pyridoxal 5'-phosphate salvage in Pseudonocardia alni

Class: Cofactor metabolism. Proteins placed by automatic annotation (unreviewed entries).

Sub-pathway: pyridoxal 5'-phosphate from pyridoxine 5'-phosphate
Step 1 of 1: pyridoxal 5'-phosphate synthase (EC 1.4.3.5). Genes: pdxH (HDA37_002537, A0A852WA06)
  pyridoxine 5'-phosphate + O2 = pyridoxal 5'-phosphate + H2O2 [RHEA:15149]
  pyridoxamine 5'-phosphate + O2 + H2O = pyridoxal 5'-phosphate + H2O2 + NH4(+) [RHEA:15817]
